One subsystem of AGORA2 Anaerococcus prevotii ACS 065 V Col13, a genome-scale metabolic model of Anaerococcus prevotii ACS 065 V Col13, version 2.01: 132 reactions and 120 genes.

1. 1,2 diacylglycerol transport (extracellular to cytoplasm, n-C18:0)
   1,2-Diacyl-sn-glycerol (dioctadecanoyl, n-C18:0) [extracellular space] -> 1,2-Diacyl-sn-glycerol (dioctadecanoyl, n-C18:0) [cytosol]

2. 3-Methyl-2-oxopentanoate transport via proton symport reversible
   3-methyl-2-oxopentanoate [extracellular space] + H+ [extracellular space] <-> 3-methyl-2-oxopentanoate [cytosol] + H+ [cytosol]

3. 4-Hydroxybenzoate transport via proton symport
   4-hydroxybenzoate [extracellular space] + H+ [extracellular space] <-> 4-hydroxybenzoate [cytosol] + H+ [cytosol]

4. N-Acetyl-D-glucosamine transport via PEP:Pyr PTS, EC 2.7.1.69
   N-acetyl-D-glucosamine [extracellular space] + Phosphoenolpyruvate [cytosol] -> N-acetyl-D-glucosamine 6-phosphate(2-) [cytosol] + Pyruvate [cytosol]
   Genes: HMPREF9290_RS01720 and HMPREF9290_RS07385 and HMPREF9290_RS07385 and unknown gene

5. acetate transporter
   Acetate [extracellular space] <-> Acetate [cytosol]

6. Adenosine Transport Cnt3
   Adenosine [extracellular space] + H+ [extracellular space] <-> Adenosine [cytosol] + H+ [cytosol]

7. L-alanyl-L-aspartate transport via ABC system
   L-alanyl-L-aspartate [extracellular space] + ATP [cytosol] + H2O [cytosol] -> ADP [cytosol] + L-alanyl-L-aspartate [cytosol] + H+ [cytosol] + phosphate [cytosol]
   Genes: (HMPREF9290_RS02860 or HMPREF9290_RS05065) or HMPREF9290_RS02870 or (HMPREF9290_RS05070 or HMPREF9290_RS02865) or HMPREF9290_RS00855 or (HMPREF9290_RS05085 or HMPREF9290_RS02880)

8. L-alanyl-L-glutamine transport via ABC system
   L-alanyl-L-glutamine [extracellular space] + ATP [cytosol] + H2O [cytosol] -> ADP [cytosol] + L-alanyl-L-glutamine [cytosol] + H+ [cytosol] + phosphate [cytosol]
   Genes: (HMPREF9290_RS02860 or HMPREF9290_RS05065) or HMPREF9290_RS02870 or (HMPREF9290_RS05070 or HMPREF9290_RS02865) or HMPREF9290_RS00855 or (HMPREF9290_RS02880 or HMPREF9290_RS05085)

9. L-alanyl-L-glutamate transport via ABC system
   L-alanyl-L-glutamate [extracellular space] + ATP [cytosol] + H2O [cytosol] -> ADP [cytosol] + L-alanyl-L-glutamate [cytosol] + H+ [cytosol] + phosphate [cytosol]
   Genes: (HMPREF9290_RS02860 or HMPREF9290_RS05065) or HMPREF9290_RS02870 or (HMPREF9290_RS05070 or HMPREF9290_RS02865) or HMPREF9290_RS00855 or (HMPREF9290_RS05085 or HMPREF9290_RS02880)

10. L-alanylglycine transport via ABC system
   L-alanylglycine [extracellular space] + ATP [cytosol] + H2O [cytosol] -> ADP [cytosol] + L-alanylglycine [cytosol] + H+ [cytosol] + phosphate [cytosol]
   Genes: (HMPREF9290_RS05065 or HMPREF9290_RS02860) or HMPREF9290_RS02870 or (HMPREF9290_RS05070 or HMPREF9290_RS02865) or HMPREF9290_RS00855 or (HMPREF9290_RS05085 or HMPREF9290_RS02880)

11. L-alanyl-L-histidine transport via ABC system
   L-alanyl-L-histidine [extracellular space] + ATP [cytosol] + H2O [cytosol] -> ADP [cytosol] + L-alanyl-L-histidine [cytosol] + H+ [cytosol] + phosphate [cytosol]
   Genes: (HMPREF9290_RS02860 or HMPREF9290_RS05065) or HMPREF9290_RS02870 or (HMPREF9290_RS05070 or HMPREF9290_RS02865) or HMPREF9290_RS00855 or (HMPREF9290_RS05085 or HMPREF9290_RS02880)

12. L-alanyl-L-leucine transport via ABC system
   L-alanyl-L-leucine [extracellular space] + ATP [cytosol] + H2O [cytosol] -> ADP [cytosol] + L-alanyl-L-leucine [cytosol] + H+ [cytosol] + phosphate [cytosol]
   Genes: (HMPREF9290_RS02860 or HMPREF9290_RS05065) or HMPREF9290_RS02870 or (HMPREF9290_RS02865 or HMPREF9290_RS05070) or HMPREF9290_RS00855 or (HMPREF9290_RS05085 or HMPREF9290_RS02880)

13. L-alanyl-L-threonine transport via ABC system
   L-alanyl-L-threonine [extracellular space] + ATP [cytosol] + H2O [cytosol] -> ADP [cytosol] + L-alanyl-L-threonine [cytosol] + H+ [cytosol] + phosphate [cytosol]
   Genes: (HMPREF9290_RS02860 or HMPREF9290_RS05065) or HMPREF9290_RS02870 or (HMPREF9290_RS02865 or HMPREF9290_RS05070) or HMPREF9290_RS00855 or (HMPREF9290_RS05085 or HMPREF9290_RS02880)

14. L-alanine transport in via proton symport
   L-alanine [extracellular space] + H+ [extracellular space] -> L-alanine [cytosol] + H+ [cytosol]
   Genes: HMPREF9290_RS05025

15. Alanine-Sodium symporter
   L-alanine [extracellular space] + Sodium [extracellular space] <-> L-alanine [cytosol] + Sodium [cytosol]
   Genes: HMPREF9290_RS07315

16. arbutin transport via PEP:Pyr PTS
   Arbutin [extracellular space] + Phosphoenolpyruvate [cytosol] -> Arbutin 6-phosphate [cytosol] + Pyruvate [cytosol]
   Genes: unknown genes and HMPREF9290_RS01720

17. L arginine transport in via proton symport
   L-arginine [extracellular space] + H+ [extracellular space] -> L-arginine [cytosol] + H+ [cytosol]

18. Butyrate Transport via Proton Symport, Reversible
   Butyrate [extracellular space] + H+ [extracellular space] <-> Butyrate [cytosol] + H+ [cytosol]

19. Calcium transport via proton antiport, irreversible
   calcium(2+) [extracellular space] + H+ [cytosol] -> calcium(2+) [cytosol] + H+ [extracellular space]

20. Cob(1)alamin transport via ABC system, EC 3.6.3.33
   ATP [cytosol] + Cob(I)alamin [extracellular space] + H2O [cytosol] -> ADP [cytosol] + Cob(I)alamin [cytosol] + H+ [cytosol] + phosphate [cytosol]
   Genes: HMPREF9290_RS05285 and unknown genes

21. Cob(II)alamin transport via ABC system
   ATP [cytosol] + Cob(II)alamin [extracellular space] + H2O [cytosol] -> ADP [cytosol] + Cob(II)alamin [cytosol] + H+ [cytosol] + phosphate [cytosol]
   Genes: unknown gene and HMPREF9290_RS05285 and unknown gene

22. cadmium transport out via ABC system, EC 3.6.3.3, 3.6.3.46
   ATP [cytosol] + Cadmium [cytosol] + H2O [cytosol] -> ADP [cytosol] + Cadmium [extracellular space] + H+ [cytosol] + phosphate [cytosol]
   Genes: HMPREF9290_RS08265 or HMPREF9290_RS02050 or HMPREF9290_RS08260 or HMPREF9290_RS04995 or HMPREF9290_RS00520

23. cellobiose transport via PEPPyr PTS
   cellobiose [extracellular space] + Phosphoenolpyruvate [cytosol] -> 6-Phospho-beta-D-glucosyl-(1,4)-D-glucose [cytosol] + Pyruvate [cytosol]
   Genes: (HMPREF9290_RS03620 and HMPREF9290_RS03605) or HMPREF9290_RS03615

24. L-cysteinylglycine transport via ABC system
   ATP [cytosol] + L-cysteinylglycine [extracellular space] + H2O [cytosol] -> ADP [cytosol] + L-cysteinylglycine [cytosol] + H+ [cytosol] + phosphate [cytosol]
   Genes: (HMPREF9290_RS05065 or HMPREF9290_RS02860) or HMPREF9290_RS02870 or (HMPREF9290_RS05070 or HMPREF9290_RS02865) or HMPREF9290_RS00855 or (HMPREF9290_RS02880 or HMPREF9290_RS05085)

25. CO2 Transporter via Diffusion
   CO2 [extracellular space] <-> CO2 [cytosol]

26. cobalt transport in/out via permease (no H+)
   Co2+ [cytosol] <-> Co2+ [extracellular space]
   Genes: HMPREF9290_RS07270

27. chromate transport out via proton antiport
   chromate [cytosol] + H+ [extracellular space] <-> chromate [extracellular space] + H+ [cytosol]
   Genes: HMPREF9290_RS06830 or HMPREF9290_RS07290

28. D-Alanine Transport via Proton Symport
   D-alanine [extracellular space] + H+ [extracellular space] <-> D-alanine [cytosol] + H+ [cytosol]
   Genes: HMPREF9290_RS05025

29. M-diaminopimelic acid ABC transport
   meso-2,6-Diaminoheptanedioate [extracellular space] + ATP [cytosol] + H2O [cytosol] -> meso-2,6-Diaminoheptanedioate [cytosol] + ADP [cytosol] + H+ [cytosol] + phosphate [cytosol]

30. Gemcitabine (2,2-difluorodeoxycytidine) Purine nucleoside ABC transporter
   ATP [cytosol] + Gemcitabine [extracellular space] + H2O [cytosol] -> ADP [cytosol] + Gemcitabine [cytosol] + H+ [cytosol] + phosphate [cytosol]

31. 2,2-Difluorodeoxyuridine export
   2,2-Difluorodeoxyuridine [cytosol] -> 2,2-Difluorodeoxyuridine [extracellular space]

32. Deoxyribose transport via ABC system
   ATP [cytosol] + 2-deoxy-D-ribose [extracellular space] + H2O [cytosol] -> ADP [cytosol] + 2-deoxy-D-ribose [cytosol] + H+ [cytosol] + phosphate [cytosol]
   Genes: HMPREF9290_RS06940 and HMPREF9290_RS06930 and (HMPREF9290_RS06925 or HMPREF9290_RS06865) and (HMPREF9290_RS06875 or HMPREF9290_RS06935)

33. iron (II) transport via ABC system
   ATP [cytosol] + Fe2+ [extracellular space] + H2O [cytosol] -> ADP [cytosol] + Fe2+ [cytosol] + H+ [cytosol] + phosphate [cytosol]
   Genes: HMPREF9290_RS00615

34. iron (III) transport via ABC system, EC 3.6.3.30
   ATP [cytosol] + Fe3+ [extracellular space] + H2O [cytosol] -> ADP [cytosol] + Fe3+ [cytosol] + H+ [cytosol] + phosphate [cytosol]

35. iron (III) dicitrate transport via ABC system
   ATP [cytosol] + 2 Citrate [extracellular space] + Fe3+ [extracellular space] + H2O [cytosol] -> ADP [cytosol] + 2 Citrate [cytosol] + Fe3+ [cytosol] + H+ [cytosol] + phosphate [cytosol]
   Genes: HMPREF9290_RS05280

36. D-fructose transport via PEP:Pyr PTS
   D-Fructose [extracellular space] + Phosphoenolpyruvate [cytosol] -> D-Fructose 1-phosphate [cytosol] + Pyruvate [cytosol]
   Genes: HMPREF9290_RS00880 and HMPREF9290_RS00880 and HMPREF9290_RS01720 and HMPREF9290_RS00880 and unknown gene

37. Galactitol transport via PEP:Pyr PTS
   galactitol [extracellular space] + Phosphoenolpyruvate [cytosol] -> Galactitol 1-phosphate [cytosol] + Pyruvate [cytosol]
   Genes: HMPREF9290_RS04825 and unknown gene and HMPREF9290_RS04830 and HMPREF9290_RS01720 and HMPREF9290_RS04835

38. D-galactose transport via ABC system, EC 3.6.3.17
   ATP [cytosol] + D-Galactose [extracellular space] + H2O [cytosol] -> ADP [cytosol] + D-Galactose [cytosol] + H+ [cytosol] + phosphate [cytosol]
   Genes: HMPREF9290_RS03650 and HMPREF9290_RS03655 and HMPREF9290_RS03660

39. D-glucosamine transport via PEP:Pyr PTS
   D-Glucosamine [extracellular space] + Phosphoenolpyruvate [cytosol] -> D-Glucosamine 6-phosphate [cytosol] + Pyruvate [cytosol]
   Genes: HMPREF9290_RS01720 and unknown gene

40. D-glucose transport via ABC system, EC 3.6.3.17
   ATP [cytosol] + D-glucose [extracellular space] + H2O [cytosol] -> ADP [cytosol] + D-glucose [cytosol] + H+ [cytosol] + phosphate [cytosol]

41. D-glucose transport via PEP:Pyr PTS
   D-glucose [extracellular space] + Phosphoenolpyruvate [cytosol] -> D-Glucose 6-phosphate [cytosol] + Pyruvate [cytosol]
   Genes: (HMPREF9290_RS03575 and unknown genes and HMPREF9290_RS03575 and unknown gene and HMPREF9290_RS01720) or (HMPREF9290_RS00390 and HMPREF9290_RS00390)

42. L-glutamate transport via ABC system, EC 3.6.3.21
   ATP [cytosol] + L-glutamate [extracellular space] + H2O [cytosol] -> ADP [cytosol] + L-glutamate [cytosol] + H+ [cytosol] + phosphate [cytosol]
   Genes: HMPREF9290_RS00295

43. L-glutamate transport via proton symport, reversible
   L-glutamate [extracellular space] + H+ [extracellular space] <-> L-glutamate [cytosol] + H+ [cytosol]
   Genes: HMPREF9290_RS00800 or HMPREF9290_RS00195

44. Glycyl-L-asparagine transport via ABC system
   ATP [cytosol] + Glycyl-L-asparagine [extracellular space] + H2O [cytosol] -> ADP [cytosol] + Glycyl-L-asparagine [cytosol] + H+ [cytosol] + phosphate [cytosol]
   Genes: (HMPREF9290_RS02860 or HMPREF9290_RS05065) or HMPREF9290_RS02870 or (HMPREF9290_RS02865 or HMPREF9290_RS05070) or HMPREF9290_RS00855 or (HMPREF9290_RS05085 or HMPREF9290_RS02880)

45. Glycyl-L-aspartate transport via ABC system
   ATP [cytosol] + Glycyl-L-aspartate [extracellular space] + H2O [cytosol] -> ADP [cytosol] + Glycyl-L-aspartate [cytosol] + H+ [cytosol] + phosphate [cytosol]
   Genes: (HMPREF9290_RS05065 or HMPREF9290_RS02860) or HMPREF9290_RS02870 or (HMPREF9290_RS05070 or HMPREF9290_RS02865) or HMPREF9290_RS00855 or (HMPREF9290_RS05085 or HMPREF9290_RS02880)

46. Glycine betaine transport via ABC system
   ATP [cytosol] + glycine betaine [extracellular space] + H2O [cytosol] -> ADP [cytosol] + glycine betaine [cytosol] + H+ [cytosol] + phosphate [cytosol]
   Genes: HMPREF9290_RS01570 or HMPREF9290_RS01575

47. sn-Glycerol 3-phosphate transport via ABC system, EC 3.6.3.20
   ATP [cytosol] + Glycerol 3-phosphate [extracellular space] + H2O [cytosol] -> ADP [cytosol] + Glycerol 3-phosphate [cytosol] + H+ [cytosol] + phosphate [cytosol]
   Genes: HMPREF9290_RS00660 or HMPREF9290_RS00670 or HMPREF9290_RS00665

48. Gly-Cys ABC transporter
   ATP [cytosol] + Gly-Cys [extracellular space] + H2O [cytosol] -> ADP [cytosol] + Gly-Cys [cytosol] + H+ [cytosol] + phosphate [cytosol]
   Genes: (HMPREF9290_RS02860 or HMPREF9290_RS05065) or HMPREF9290_RS02870 or (HMPREF9290_RS05070 or HMPREF9290_RS02865) or HMPREF9290_RS00855 or (HMPREF9290_RS02880 or HMPREF9290_RS05085)

49. Glycerol Transport via Channel
   Glycerol [cytosol] <-> Glycerol [extracellular space]
   Genes: HMPREF9290_RS01000

50. Glycyl-L-glutamine transport via ABC system
   ATP [cytosol] + Glycyl-L-glutamine [extracellular space] + H2O [cytosol] -> ADP [cytosol] + Glycyl-L-glutamine [cytosol] + H+ [cytosol] + phosphate [cytosol]
   Genes: (HMPREF9290_RS05065 or HMPREF9290_RS02860) or HMPREF9290_RS02870 or (HMPREF9290_RS05070 or HMPREF9290_RS02865) or HMPREF9290_RS00855 or (HMPREF9290_RS05085 or HMPREF9290_RS02880)

51. Glycyl-L-glutamate transport via ABC system
   ATP [cytosol] + Glycyl-L-glutamate [extracellular space] + H2O [cytosol] -> ADP [cytosol] + Glycyl-L-glutamate [cytosol] + H+ [cytosol] + phosphate [cytosol]
   Genes: (HMPREF9290_RS02860 or HMPREF9290_RS05065) or HMPREF9290_RS02870 or (HMPREF9290_RS02865 or HMPREF9290_RS05070) or HMPREF9290_RS00855 or (HMPREF9290_RS02880 or HMPREF9290_RS05085)

52. Transport of Glycylleucine by the Apical Pept1 Amino Acid Transporters
   Glycylleucine [extracellular space] + H+ [extracellular space] -> Glycylleucine [cytosol] + H+ [cytosol]
   Genes: (HMPREF9290_RS05065 or HMPREF9290_RS02860) or HMPREF9290_RS02870 or (HMPREF9290_RS02865 or HMPREF9290_RS05070) or HMPREF9290_RS00855 or (HMPREF9290_RS02880 or HMPREF9290_RS05085)

53. Glycyl-L-methionine transport via ABC system
   ATP [cytosol] + Glycyl-L-methionine [extracellular space] + H2O [cytosol] -> ADP [cytosol] + Glycyl-L-methionine [cytosol] + H+ [cytosol] + phosphate [cytosol]
   Genes: (HMPREF9290_RS05065 or HMPREF9290_RS02860) or HMPREF9290_RS02870 or (HMPREF9290_RS02865 or HMPREF9290_RS05070) or HMPREF9290_RS00855 or (HMPREF9290_RS05085 or HMPREF9290_RS02880)

54. Glycyl-L-phenylalanine transport via ABC system
   ATP [cytosol] + Glycylphenylalanine [extracellular space] + H2O [cytosol] -> ADP [cytosol] + Glycylphenylalanine [cytosol] + H+ [cytosol] + phosphate [cytosol]
   Genes: (HMPREF9290_RS05065 or HMPREF9290_RS02860) or HMPREF9290_RS02870 or (HMPREF9290_RS05070 or HMPREF9290_RS02865) or HMPREF9290_RS00855 or (HMPREF9290_RS02880 or HMPREF9290_RS05085)

55. Glycyl-L-proline transport via ABC system
   ATP [cytosol] + Glycylproline [extracellular space] + H2O [cytosol] -> ADP [cytosol] + Glycylproline [cytosol] + H+ [cytosol] + phosphate [cytosol]
   Genes: (HMPREF9290_RS02860 or HMPREF9290_RS05065) or HMPREF9290_RS02870 or (HMPREF9290_RS05070 or HMPREF9290_RS02865) or HMPREF9290_RS00855 or (HMPREF9290_RS02880 or HMPREF9290_RS05085)

56. Glycyl-L-tyrosine transport via ABC system
   ATP [cytosol] + Glycyl-L-tyrosine [extracellular space] + H2O [cytosol] -> ADP [cytosol] + Glycyl-L-tyrosine [cytosol] + H+ [cytosol] + phosphate [cytosol]
   Genes: (HMPREF9290_RS02860 or HMPREF9290_RS05065) or HMPREF9290_RS02870 or (HMPREF9290_RS05070 or HMPREF9290_RS02865) or HMPREF9290_RS00855 or (HMPREF9290_RS02880 or HMPREF9290_RS05085)

57. H2O Transport via Diffusion
   H2O [extracellular space] <-> H2O [cytosol]

58. Heme transport via ABC system, EC 3.6.3.41
   ATP [cytosol] + H2O [cytosol] + Protoheme [extracellular space] -> ADP [cytosol] + H+ [cytosol] + Protoheme [cytosol] + phosphate [cytosol]

59. Mercury (Hg+2) ABC transporter
   ATP [cytosol] + H2O [cytosol] + Hg2+ [cytosol] -> ADP [cytosol] + H+ [cytosol] + Hg2+ [extracellular space] + phosphate [cytosol]
   Genes: HMPREF9290_RS00520 or HMPREF9290_RS04995 or HMPREF9290_RS08260 or HMPREF9290_RS08265 or HMPREF9290_RS02050

60. L-histidine reversible transport via proton symport
   H+ [extracellular space] + L-histidine [extracellular space] <-> H+ [cytosol] + L-histidine [cytosol]

61. Hypoxanthine Transport
   Hypoxanthine [extracellular space] <-> Hypoxanthine [cytosol]
   Genes: HMPREF9290_RS00825

62. L-isoleucine reversible transport via proton symport
   H+ [extracellular space] + L-isoleucine [extracellular space] <-> H+ [cytosol] + L-isoleucine [cytosol]
   Genes: HMPREF9290_RS04170 or HMPREF9290_RS01405

63. Transport of L-Isoleucine  via Sodium Symport
   L-isoleucine [extracellular space] + Sodium [extracellular space] -> L-isoleucine [cytosol] + Sodium [cytosol]
   Genes: 879305.3.832_27.peg

64. Lactose transport via PEP:Pyr PTS, EC 2.8.3.1
   Lactose [extracellular space] + Phosphoenolpyruvate [cytosol] -> Lactose 6-phosphate [cytosol] + Pyruvate [cytosol]
   Genes: HMPREF9290_RS07440 or HMPREF9290_RS07445 or HMPREF9290_RS07440

65. L-leucine reversible transport via proton symport
   H+ [extracellular space] + L-leucine [extracellular space] <-> H+ [cytosol] + L-leucine [cytosol]
   Genes: HMPREF9290_RS04170 or HMPREF9290_RS01405

66. Transport of L-Leucine via Sodium Symport
   L-leucine [extracellular space] + Sodium [extracellular space] -> L-leucine [cytosol] + Sodium [cytosol]
   Genes: 879305.3.832_27.peg

67. L-lysine transport via ABC system, EC 3.6.3.21
   ATP [cytosol] + H2O [cytosol] + L-lysine [extracellular space] -> ADP [cytosol] + H+ [cytosol] + L-lysine [cytosol] + phosphate [cytosol]

68. maltohexaose transport via ABC system
   ATP [cytosol] + H2O [cytosol] + Maltohexaose [extracellular space] -> ADP [cytosol] + H+ [cytosol] + Maltohexaose [cytosol] + phosphate [cytosol]
   Genes: HMPREF9290_RS07190 or HMPREF9290_RS07185 or HMPREF9290_RS07180 or HMPREF9290_RS07200

69. Maltotriose transport via ABC system, EC 3.6.3
   ATP [cytosol] + H2O [cytosol] + maltotriose [extracellular space] -> ADP [cytosol] + H+ [cytosol] + maltotriose [cytosol] + phosphate [cytosol]
   Genes: HMPREF9290_RS07185 and HMPREF9290_RS07200 and HMPREF9290_RS07180 and HMPREF9290_RS07190

70. maltose transport via ABC system, EC 3.6.3.19
   ATP [cytosol] + H2O [cytosol] + Maltose [extracellular space] -> ADP [cytosol] + H+ [cytosol] + Maltose [cytosol] + phosphate [cytosol]
   Genes: HMPREF9290_RS07180 or (HMPREF9290_RS07190 and HMPREF9290_RS07185 and HMPREF9290_RS07200)

71. maltose transport via PEP:Pyr PTS
   Maltose [extracellular space] + Phosphoenolpyruvate [cytosol] -> Maltose 6-phosphate [cytosol] + Pyruvate [cytosol]
   Genes: HMPREF9290_RS00390 and HMPREF9290_RS01720 and HMPREF9290_RS00390 and unknown gene

72. mannose transport via ABC transporter
   ATP [cytosol] + H2O [cytosol] + D-Mannose [extracellular space] -> ADP [cytosol] + H+ [cytosol] + D-Mannose [cytosol] + phosphate [cytosol]

73. D-mannose transport via PEP:Pyr PTS
   D-Mannose [extracellular space] + Phosphoenolpyruvate [cytosol] -> D-Mannose 6-phosphate [cytosol] + Pyruvate [cytosol]
   Genes: HMPREF9290_RS06895 or unknown genes and HMPREF9290_RS07140 and HMPREF9290_RS01720)

74. L-methionyl-L-alanine transport via ABC system
   ATP [cytosol] + H2O [cytosol] + L-methionyl-L-alanine [extracellular space] -> ADP [cytosol] + H+ [cytosol] + L-methionyl-L-alanine [cytosol] + phosphate [cytosol]
   Genes: (HMPREF9290_RS02860 or HMPREF9290_RS05065) or HMPREF9290_RS02870 or (HMPREF9290_RS02865 or HMPREF9290_RS05070) or HMPREF9290_RS00855 or (HMPREF9290_RS05085 or HMPREF9290_RS02880)

75. D-methionine transport via ABC system
   ATP [cytosol] + H2O [cytosol] + D-Methionine [extracellular space] -> ADP [cytosol] + H+ [cytosol] + D-Methionine [cytosol] + phosphate [cytosol]
   Genes: unknown gene and (HMPREF9290_RS04045 or HMPREF9290_RS04050) and HMPREF9290_RS04055

76. L-methionine S-oxide transport via ABC system
   ATP [cytosol] + H2O [cytosol] + L-Methionine Sulfoxide [extracellular space] -> ADP [cytosol] + H+ [cytosol] + L-Methionine Sulfoxide [cytosol] + phosphate [cytosol]
   Genes: HMPREF9290_RS04055 and unknown gene and (HMPREF9290_RS04050 or HMPREF9290_RS04045)

77. L-methionine R-oxide transport via ABC system
   ATP [cytosol] + H2O [cytosol] + L-methionine-R-sulfoxide [extracellular space] -> ADP [cytosol] + H+ [cytosol] + L-methionine-R-sulfoxide [cytosol] + phosphate [cytosol]
   Genes: unknown gene and (HMPREF9290_RS04045 or HMPREF9290_RS04050) and HMPREF9290_RS04055

78. L-methionine transport via ABC system
   ATP [cytosol] + H2O [cytosol] + L-methionine [extracellular space] -> ADP [cytosol] + H+ [cytosol] + L-methionine [cytosol] + phosphate [cytosol]
   Genes: 879305.3.807_25.peg or 879305.3.808_25.peg or 879305.3.809_24.peg or 879305.3.810_23.peg or 879305.3.975_23.peg

79. L-methionine reversible transport via proton symport
   H+ [extracellular space] + L-methionine [extracellular space] <-> H+ [cytosol] + L-methionine [cytosol]
   Genes: 879305.3.1635.peg

80. Menaquinone secretion (menaquinone 7)
   Menaquinone 7 [extracellular space] -> Menaquinone 7 [cytosol]

81. Menaquinone Secretion/ Uptake (Menaquinone 8)
   Menaquinone 8 [cytosol] <-> Menaquinone 8 [extracellular space]

82. mannitol transport via PEP:Pyr PTS
   D-Mannitol [extracellular space] + Phosphoenolpyruvate [cytosol] -> D-Mannitol 1-phosphate [cytosol] + Pyruvate [cytosol]
   Genes: unknown genes and HMPREF9290_RS01720 and unknown genes

83. manganese transport via ABC system, EC 3.6.3.35
   ATP [cytosol] + H2O [cytosol] + Mn2+ [extracellular space] -> ADP [cytosol] + H+ [cytosol] + Mn2+ [cytosol] + phosphate [cytosol]
   Genes: HMPREF9290_RS07765 and HMPREF9290_RS07760 and HMPREF9290_RS07770 and HMPREF9290_RS07775

84. Uptake of Nicotinic Acid
   Nicotinate [extracellular space] -> Nicotinate [cytosol]
   Genes: 879305.3.1597.peg

85. Sodium Proton Antiporter (H:Na Is 1:1)
   H+ [extracellular space] + Sodium [cytosol] <-> H+ [cytosol] + Sodium [extracellular space]
   Genes: HMPREF9290_RS05395 or ((WP_037371531.1 or HMPREF9290_RS03960) and HMPREF9290_RS05395)

86. Transport of Ammonium ion, EC 3.2.1.18
   Ammonium [extracellular space] <-> Ammonium [cytosol]

87. O2 transport in via diffusion
   O2 [extracellular space] -> O2 [cytosol]

88. Lead (Pb+2) ABC transporter
   ATP [cytosol] + H2O [cytosol] + Lead [cytosol] -> ADP [cytosol] + H+ [cytosol] + Lead [extracellular space] + phosphate [cytosol]
   Genes: HMPREF9290_RS02050 or HMPREF9290_RS08265 or HMPREF9290_RS00520 or HMPREF9290_RS08260 or HMPREF9290_RS04995

89. p-cresol transport via proton symport
   H+ [extracellular space] + p-Cresol [extracellular space] <-> H+ [cytosol] + p-Cresol [cytosol]

90. L-phenylalanine reversible transport via proton symport
   H+ [extracellular space] + L-phenylalanine [extracellular space] <-> H+ [cytosol] + L-phenylalanine [cytosol]

91. phosphate transport via ABC system, EC 3.6.3.27
   ATP [cytosol] + H2O [cytosol] + phosphate [extracellular space] -> ADP [cytosol] + H+ [cytosol] + 2 phosphate [cytosol]
   Genes: HMPREF9290_RS01300 and HMPREF9290_RS01310 and HMPREF9290_RS01305 and HMPREF9290_RS01315

92. PIt7ir
   3 Sodium [extracellular space] + phosphate [extracellular space] -> 3 Sodium [cytosol] + phosphate [cytosol]
   Genes: HMPREF9290_RS05180

93. Pantothenate transport via ECF transporter
   ATP [cytosol] + H2O [cytosol] + (R)-Pantothenate [extracellular space] -> ADP [cytosol] + H+ [cytosol] + phosphate [cytosol] + (R)-Pantothenate [cytosol]
   Genes: 879305.3.1328.peg

94. L-proline transport via ABC system
   ATP [cytosol] + H2O [cytosol] + L-proline [extracellular space] -> ADP [cytosol] + H+ [cytosol] + phosphate [cytosol] + L-proline [cytosol]
   Genes: HMPREF9290_RS01570 or HMPREF9290_RS01575

95. Putrescine-ABC transport, EC 3.6.3.31
   ATP [cytosol] + H2O [cytosol] + Putrescine [extracellular space] -> ADP [cytosol] + H+ [cytosol] + phosphate [cytosol] + Putrescine [cytosol]
   Genes: HMPREF9290_RS06545 and HMPREF9290_RS06535 and HMPREF9290_RS06550 and HMPREF9290_RS06540 and unknown genes

96. Pyridoxal transport via ECF transporter
   ATP [cytosol] + H2O [cytosol] + Pyridoxal [extracellular space] -> ADP [cytosol] + H+ [cytosol] + phosphate [cytosol] + Pyridoxal [cytosol]

97. Ubiquinone-8 uptake via ABC transporter
   ATP [cytosol] + H2O [cytosol] + Ubiquinone-8 [extracellular space] -> ADP [cytosol] + H+ [cytosol] + phosphate [cytosol] + Ubiquinone-8 [cytosol]

98. raffinose transport via ABC system (import)
   ATP [cytosol] + H2O [cytosol] + Raffinose [extracellular space] -> ADP [cytosol] + H+ [cytosol] + phosphate [cytosol] + Raffinose [cytosol]

99. riboflavin transport in via proton symport reversible
   H+ [extracellular space] + Riboflavin [extracellular space] <-> H+ [cytosol] + Riboflavin [cytosol]
   Genes: HMPREF9290_RS04600

100. Riboflavin Transport (ATP Dependent)
   ATP [cytosol] + H2O [cytosol] + Riboflavin [extracellular space] -> ADP [cytosol] + H+ [cytosol] + phosphate [cytosol] + Riboflavin [cytosol]
   Genes: 879305.3.907.peg

101. salicin transport via PEP:Pyr PTS
   Phosphoenolpyruvate [cytosol] + Salicin [extracellular space] -> Pyruvate [cytosol] + Salicin 6-phosphate [cytosol]
   Genes: unknown genes and HMPREF9290_RS01720 and unknown genes

102. D sorbitol transport via PEPPyr PTS
   Phosphoenolpyruvate [cytosol] + D-glucitol [extracellular space] -> Pyruvate [cytosol] + D-Sorbitol 6-phosphate [cytosol]
   Genes: unknown genes and HMPREF9290_RS01720 and unknown genes

103. L-serine reversible transport via proton symport
   H+ [extracellular space] + L-serine [extracellular space] <-> H+ [cytosol] + L-serine [cytosol]

104. Siroheme transport via ABC system
   ATP [cytosol] + H2O [cytosol] + Siroheme [extracellular space] -> ADP [cytosol] + H+ [cytosol] + phosphate [cytosol] + Siroheme [cytosol]

105. sulfate transport in via proton symport
   H+ [extracellular space] + sulfate [extracellular space] <-> H+ [cytosol] + sulfate [cytosol]

106. spermidine transport via ABC system, EC 3.6.3.31
   ATP [cytosol] + H2O [cytosol] + Spermidine [extracellular space] -> ADP [cytosol] + H+ [cytosol] + phosphate [cytosol] + Spermidine [cytosol]
   Genes: unknown genes and HMPREF9290_RS06535 and HMPREF9290_RS06540 and HMPREF9290_RS06550 and HMPREF9290_RS06545

107. succinate transport via proton symport
   H+ [extracellular space] + Succinate [extracellular space] <-> H+ [cytosol] + Succinate [cytosol]

108. sucrose transport via PEP:Pyr PTS, EC 2.7.1.69
   Phosphoenolpyruvate [cytosol] + Sucrose [extracellular space] -> Pyruvate [cytosol] + Sucrose 6-phosphate [cytosol]
   Genes: unknown gene and HMPREF9290_RS07245 and HMPREF9290_RS07245 and HMPREF9290_RS01720

109. taurine transport via ABC system, EC 3.6.3.36
   ATP [cytosol] + H2O [cytosol] + Taurine [extracellular space] -> ADP [cytosol] + H+ [cytosol] + phosphate [cytosol] + Taurine [cytosol]
   Genes: HMPREF9290_RS06765 or HMPREF9290_RS02730

110. thiamine transport via ABC system
   ATP [cytosol] + H2O [cytosol] + Thiamin [extracellular space] -> ADP [cytosol] + H+ [cytosol] + phosphate [cytosol] + Thiamin [cytosol]
   Genes: 879305.3.923.peg

111. L-threonine reversible transport via proton symport
   H+ [extracellular space] + L-threonine [extracellular space] <-> H+ [cytosol] + L-threonine [cytosol]

112. trehalose transport via PEP:Pyr PTS, EC 2.7.1.69
   Phosphoenolpyruvate [cytosol] + Trehalose [extracellular space] -> Pyruvate [cytosol] + alpha,alpha-Trehalose 6-phosphate [cytosol]
   Genes: HMPREF9290_RS00360 and unknown gene and HMPREF9290_RS00360 and HMPREF9290_RS01720

113. L-tryptophan reversible transport via proton symport
   H+ [extracellular space] + L-tryptophan [extracellular space] <-> H+ [cytosol] + L-tryptophan [cytosol]
   Genes: 879305.3.162_18.peg

114. L-tyrosine reversible transport via proton symport
   H+ [extracellular space] + L-tyrosine [extracellular space] <-> H+ [cytosol] + L-tyrosine [cytosol]

115. uracil transport in via proton symport
   H+ [extracellular space] + uracil [extracellular space] -> H+ [cytosol] + uracil [cytosol]
   Genes: HMPREF9290_RS04120 or WP_004834011.1

116. Urea Transport via Facilitate Diffusion
   Urea [extracellular space] <-> Urea [cytosol]

117. L-valine reversible transport via proton symport
   H+ [extracellular space] + L-valine [extracellular space] <-> H+ [cytosol] + L-valine [cytosol]
   Genes: HMPREF9290_RS04170 or HMPREF9290_RS01405

118. L-Valine Transport in via Sodium Symport
   Sodium [extracellular space] + L-valine [extracellular space] -> Sodium [cytosol] + L-valine [cytosol]
   Genes: 879305.3.832_27.peg

119. xanthine transport in via proton symport
   H+ [extracellular space] + Xanthine [extracellular space] -> H+ [cytosol] + Xanthine [cytosol]
   Genes: 879305.3.259.peg

120. zinc transport via ABC system, EC 3.6.3.5
   ATP [cytosol] + H2O [cytosol] + Zinc [extracellular space] -> ADP [cytosol] + H+ [cytosol] + phosphate [cytosol] + Zinc [cytosol]
   Genes: (HMPREF9290_RS00185 or HMPREF9290_RS00245) and (HMPREF9290_RS00240 or HMPREF9290_RS00180) and (HMPREF9290_RS00235 or HMPREF9290_RS00175)

121. Major Facilitator (Mfs) Tcdb:2.A.18.6.3
   L-glutamate [extracellular space] + Sodium [extracellular space] -> L-glutamate [cytosol] + Sodium [cytosol]
   Genes: (HMPREF9290_RS00800 or HMPREF9290_RS00195) or (HMPREF9290_RS08300 or WP_004835713.1)

122. Major Facilitator(MFS) TCDB:2.A.1.14.6
   Chloride [extracellular space] <-> Chloride [cytosol]
   Genes: HMPREF9290_RS04800

123. Copper transport via ABC system, EC 3.6.3.4
   ATP [cytosol] + Cu2+ [extracellular space] + H2O [cytosol] -> ADP [cytosol] + Cu2+ [cytosol] + H+ [cytosol] + phosphate [cytosol]
   Genes: HMPREF9290_RS00520 or WP_004834322.1 or HMPREF9290_RS08260 or HMPREF9290_RS04995 or HMPREF9290_RS08265 or HMPREF9290_RS02050

124. Copper export via ATPase, EC 3.6.3, 3.6.3.4
   ATP [cytosol] + Cu2+ [cytosol] + H2O [cytosol] -> ADP [cytosol] + Cu2+ [extracellular space] + H+ [cytosol] + phosphate [cytosol]
   Genes: HMPREF9290_RS04995 or HMPREF9290_RS08260 or WP_004834322.1 or HMPREF9290_RS00520 or HMPREF9290_RS02050 or HMPREF9290_RS08265

125. Folate Transport by ABCa11
   ATP [cytosol] + Folate [cytosol] + H2O [cytosol] -> ADP [cytosol] + Folate [extracellular space] + H+ [cytosol] + phosphate [cytosol]
   Genes: 879305.3.269_26.peg or 879305.3.270_27.peg or 879305.3.271_27.peg or 879305.3.454_25.peg

126. Folate Transport via Proton Symport
   Folate [extracellular space] + H+ [extracellular space] <-> Folate [cytosol] + H+ [cytosol]

127. potassium transport via uniport reversible (facilitated diffusion)
   potassium [extracellular space] <-> potassium [cytosol]

128. potassium proton antiporter irreversible
   H+ [extracellular space] + potassium [cytosol] -> H+ [cytosol] + potassium [extracellular space]
   Genes: (HMPREF9290_RS03950 or HMPREF9290_RS07235) or (HMPREF9290_RS07230 or HMPREF9290_RS03955)

129. magnesium transport via ABC system, EC 3.6.3.2
   ATP [cytosol] + H2O [cytosol] + magnesium [extracellular space] -> ADP [cytosol] + H+ [cytosol] + magnesium [cytosol] + phosphate [cytosol]

130. magnesium transport in/out via permease (no H+)
   magnesium [cytosol] <-> magnesium [extracellular space]
   Genes: (WP_004834452.1 or WP_004834739.1) or HMPREF9290_RS07270

131. D-ribose transport out via ABC system
   ATP [cytosol] + H2O [cytosol] + D-ribose [cytosol] -> ADP [cytosol] + H+ [cytosol] + phosphate [cytosol] + D-ribose [extracellular space]
   Genes: (HMPREF9290_RS06865 or HMPREF9290_RS06925) and (HMPREF9290_RS06935 or HMPREF9290_RS06875) and HMPREF9290_RS06940 and HMPREF9290_RS06930

132. D-ribose transport via ABC system, EC 3.6.3.17
   ATP [cytosol] + H2O [cytosol] + D-ribose [extracellular space] -> ADP [cytosol] + H+ [cytosol] + phosphate [cytosol] + D-ribose [cytosol]
   Genes: HMPREF9290_RS06930 and HMPREF9290_RS06940 and (HMPREF9290_RS06875 or HMPREF9290_RS06935) and (HMPREF9290_RS06925 or HMPREF9290_RS06865)

Genes: HMPREF9290_RS01720, HMPREF9290_RS07385, HMPREF9290_RS02860, HMPREF9290_RS05065, HMPREF9290_RS02870, HMPREF9290_RS05070, HMPREF9290_RS02865, HMPREF9290_RS00855, HMPREF9290_RS05085, HMPREF9290_RS02880, HMPREF9290_RS05025, HMPREF9290_RS07315, HMPREF9290_RS05285, HMPREF9290_RS08265, HMPREF9290_RS02050, HMPREF9290_RS08260, HMPREF9290_RS04995, HMPREF9290_RS00520, HMPREF9290_RS03620, HMPREF9290_RS03605, HMPREF9290_RS03615, HMPREF9290_RS07270, HMPREF9290_RS06830, HMPREF9290_RS07290, WP_004834322.1, HMPREF9290_RS06940, HMPREF9290_RS06930, HMPREF9290_RS06925, HMPREF9290_RS06865, HMPREF9290_RS06875, HMPREF9290_RS06935, HMPREF9290_RS00615, HMPREF9290_RS05280, 879305.3.269_26.peg, 879305.3.270_27.peg, 879305.3.271_27.peg, 879305.3.454_25.peg, HMPREF9290_RS00880, HMPREF9290_RS04825, HMPREF9290_RS04830, HMPREF9290_RS04835, HMPREF9290_RS03650, HMPREF9290_RS03655, HMPREF9290_RS03660, HMPREF9290_RS03575, HMPREF9290_RS00390, HMPREF9290_RS00295, HMPREF9290_RS00800, HMPREF9290_RS00195, HMPREF9290_RS01570, HMPREF9290_RS01575, HMPREF9290_RS00660, HMPREF9290_RS00670, HMPREF9290_RS00665, HMPREF9290_RS01000, HMPREF9290_RS00825, HMPREF9290_RS04170, HMPREF9290_RS01405, 879305.3.832_27.peg, HMPREF9290_RS03950, HMPREF9290_RS07235, HMPREF9290_RS07230, HMPREF9290_RS03955, HMPREF9290_RS07440, HMPREF9290_RS07445, HMPREF9290_RS07190, HMPREF9290_RS07185, HMPREF9290_RS07180, HMPREF9290_RS07200, HMPREF9290_RS06895, HMPREF9290_RS07140, HMPREF9290_RS04045, HMPREF9290_RS04050, HMPREF9290_RS04055, 879305.3.807_25.peg, 879305.3.808_25.peg, 879305.3.809_24.peg, 879305.3.810_23.peg, 879305.3.975_23.peg, 879305.3.1635.peg, WP_004834452.1, WP_004834739.1, HMPREF9290_RS07765, HMPREF9290_RS07760, HMPREF9290_RS07770, HMPREF9290_RS07775, 879305.3.1597.peg, HMPREF9290_RS05395, WP_037371531.1, HMPREF9290_RS03960, HMPREF9290_RS01300, HMPREF9290_RS01310, HMPREF9290_RS01305, HMPREF9290_RS01315, HMPREF9290_RS05180, 879305.3.1328.peg, HMPREF9290_RS06545, HMPREF9290_RS06535, HMPREF9290_RS06550, HMPREF9290_RS06540, HMPREF9290_RS04600, 879305.3.907.peg, HMPREF9290_RS07245, HMPREF9290_RS06765, HMPREF9290_RS02730, 879305.3.923.peg, HMPREF9290_RS00360, 879305.3.162_18.peg, HMPREF9290_RS04120, WP_004834011.1, 879305.3.259.peg, HMPREF9290_RS00185, HMPREF9290_RS00245, HMPREF9290_RS00240, HMPREF9290_RS00180, HMPREF9290_RS00235, HMPREF9290_RS00175, HMPREF9290_RS08300, WP_004835713.1, HMPREF9290_RS04800

Subsystem: Transport, extracellular